Mureine biosynthesis in Ruthenibacterium lactatiformans

Genome GCF_900683755.1 (Clostridia); 11 of 11 orthologous groups present.

- MurA, UDP-N-acetylglucosamine enolpyruvyl transferase (COG0766; EC 2.5.1.7): E4L75_RS07690 (WP_040910162.1, 421 aa), E4L75_RS13050 (WP_134108701.1, 428 aa)
  phosphoenolpyruvate + UDP-N-acetyl-alpha-D-glucosamine = UDP-N-acetyl-3-O-(1-carboxyvinyl)-alpha-D-glucosamine + phosphate
- MurB, UDP-N-acetylmuramate dehydrogenase (COG0812; 1.3.1.98): E4L75_RS11490 (WP_134108559.1, 301 aa)
  UDP-N-acetyl-alpha-D-muramate + NADP(+) = UDP-N-acetyl-3-O-(1-carboxyvinyl)-alpha-D-glucosamine + NADPH + H(+)
- MurC, UDP-N-acetylmuramate-alanine ligase (COG0773; EC 6.3.2.8): E4L75_RS04700 (WP_050004847.1, 458 aa)
  UDP-N-acetyl-alpha-D-muramate + L-alanine + ATP = UDP-N-acetyl-alpha-D-muramoyl-L-alanine + ADP + phosphate + H(+)
- MurD, UDP-N-acetylmuramoylalanine-D-glutamate ligase (COG0771; EC 6.3.2.9): E4L75_RS15170 (WP_009324676.1, 464 aa)
  UDP-N-acetyl-alpha-D-muramoyl-L-alanine + D-glutamate + ATP = UDP-N-acetyl-alpha-D-muramoyl-L-alanyl-D-glutamate + ADP + phosphate + H(+)
- MurE, UDP-N-acetylmuramyl tripeptide synthase (COG0769; EC 6.3.2.13): E4L75_RS07665 (WP_134107989.1, 482 aa)
  UDP-N-acetyl-alpha-D-muramoyl-L-alanyl-D-glutamate + meso-2,6-diaminopimelate + ATP = UDP-N-acetyl-alpha-D-muramoyl-L-alanyl-gamma-D-glutamyl-meso-2,6-diaminopimelate + ADP + phosphate + H(+)
- MurF, UDP-N-acetylmuramyl pentapeptide synthase (COG0770; EC 6.3.2.10): E4L75_RS07670 (WP_134107991.1, 456 aa)
  UDP-N-acetyl-alpha-D-muramoyl-L-alanyl-gamma-D-glutamyl-L-lysine + D-alanyl-D-alanine + ATP = UDP-N-acetyl-alpha-D-muramoyl-L-alanyl-gamma-D-glutamyl-L-lysyl-D-alanyl-D-alanine + ADP + phosphate + H(+)
- Rfe, UDP-N-acetylmuramyl pentapeptide phosphotransferase/UDP-N-acetylglucosamine-1-phosphate transferase (COG0472; EC 2.7.8.13): E4L75_RS07675 (WP_009324339.1, 337 aa)
  UDP-N-acetyl-alpha-D-muramoyl-L-alanyl-gamma-D-glutamyl-L-lysyl-D-alanyl-D-alanine + di-trans,octa-cis-undecaprenyl phosphate = Mur2Ac(oyl-L-Ala-gamma-D-Glu-L-Lys-D-Ala-D-Ala)-di-trans,octa-cis-undecaprenyl diphosphate + UMP
- MurG, UDP-N-acetylglucosamine:LPS N-acetylglucosamine transferase (COG0707; EC 2.4.1.227): E4L75_RS07685 (WP_134107993.1, 374 aa)
  Mur2Ac(oyl-L-Ala-gamma-D-Glu-L-Lys-D-Ala-D-Ala)-di-trans,octa-cis-undecaprenyl diphosphate + UDP-N-acetyl-alpha-D-glucosamine = beta-D-GlcNAc-(1->4)-Mur2Ac(oyl-L-Ala-gamma-D-Glu-L-Lys-D-Ala-D-Ala)-di-trans,octa-cis-undecaprenyl diphosphate + UDP + H(+)
- MurI, Glutamate racemase (COG0796; EC 5.1.1.3): E4L75_RS20165 (WP_050005513.1, 285 aa)
  L-glutamate = D-glutamate
- DdlA, D-alanine-D-alanine ligase (COG1181; EC 6.3.2.4): E4L75_RS17985 (WP_055079999.1, 347 aa), E4L75_RS20160 (WP_134109856.1, 359 aa)
  2 D-alanine + ATP = D-alanyl-D-alanine + ADP + phosphate + H(+)
- Alr, Alanine racemase (COG0787; EC 5.1.1.1): E4L75_RS04460 (WP_134110121.1, 390 aa), E4L75_RS09420 (WP_009325396.1, 383 aa), E4L75_RS17975 (WP_134109550.1, 724 aa)
  L-alanine = D-alanine
